# Teichoic acid biosynthesis - Sphingopyxis macrogoltabida 203
KEGG pathway smaz00552
Organism: Sphingopyxis macrogoltabida 203 (Prokaryotes > Bacteria > Alphaproteobacteria > Sphingopyxis)
Projected from a reference pathway through KEGG orthologs, so not all of it need apply to this organism.
Class: Metabolism > Glycan biosynthesis and metabolism

Teichoic acids (TAs) are a class of cell surface glycopolymers found in the cell wall of Gram-positive bacteria. They are anionic polymers consisting of glycerol phosphate (GroP) or ribitol phosphate (RboP) repeat units linked by phosphodiester bonds. There are two types of teichoic acids: wall teichoic acid (WTA), which is attached to peptidoglycan by a disaccharide linkage unit, and lipoteichoic acid (LTA), which is attached to the plasma membrane by the Glc-DAG anchor. The repat units of both WTA and LTA may further be modified by glycosyl residues and/or D-alanine esters, generating structural variations.

## Reactions
* di-trans,poly-cis-Undecaprenyl diphosphate => di-trans,poly-cis-Undecaprenyl phosphate. di-trans,poly-cis-Undecaprenyl diphosphate + H2O <=> di-trans,poly-cis-Undecaprenyl phosphate + Orthophosphate (R05627, EC 3.6.1.27). Catalysed by undecaprenyl-diphosphatase: LH19_04620.
* UDP-N-acetyl-alpha-D-glucosamine => UDP-2-acetamido-4-dehydro-2,6-dideoxyglucose. UDP-N-acetyl-alpha-D-glucosamine <=> UDP-2-acetamido-4-dehydro-2,6-dideoxyglucose + H2O (R10266, EC 4.2.1.135). Catalysed by UDP-N-acetylglucosamine 4,6-dehydratase: LH19_22430.
